Organism: Gossypium hirsutum
Source: MapMan bin assignment (PLAZA 5.0)

Genes assigned to this bin (4):
Gohir.A03G021532, Gohir.A08G010800, Gohir.D03G148700, Gohir.D08G021100

MapMan bin: Lipid metabolism > fatty acid biosynthesis > citrate shuttle > mitochondrial dicarboxylate transporter
Identifier: 5.1.1.1
Parent bin: Lipid metabolism > fatty acid biosynthesis > citrate shuttle
